Bacterial secretion system - Terrihabitans soli
KEGG pathway tso03070
Organism: Terrihabitans soli (Prokaryotes > Bacteria > Alphaproteobacteria > Terrihabitans)
Projected from a reference pathway through KEGG orthologs, so not all of it need apply to this organism.
Class: Environmental Information Processing > Membrane transport

Gram-negative bacteria secrete a wide range of proteins whose functions include biogenesis of organelles, such as pilli and flagella, nutrient acquisition, virulence, and efflux of drugs and other toxins. Six distinct secretion systems have been shown to mediate protein export through the inner and outer membranes of Gram-negative bacteria. These pathways are highly conserved throughout the Gram-negative bacterial species. In Gram-positive bacteria, secreted proteins are commonly translocated across the single membrane by the Sec pathway or the two-arginine (Tat) pathway.

## Genes
* IZ6_14180: channel protein TolC [K12340]
* IZ6_18010: hypothetical protein [K03072]
* secF (IZ6_18000): protein-export membrane protein SecF [K03074]
* IZ6_19620: hypothetical protein [K03073]
* secG (IZ6_17820): preprotein translocase subunit SecG [K03075]
* prlA (IZ6_19270): protein translocase subunit SecY [K03076]
* IZ6_18020: preprotein translocase subunit YajC [K03210]
* yidC (IZ6_27320): membrane protein insertase YidC [K03217]
* secA (IZ6_04520): protein translocase subunit SecA [K03070; EC 7.4.2.8]
* ftsY (IZ6_02090): signal recognition particle receptor FtsY [K03110]
* secB (IZ6_00570): protein-export protein SecB [K03071]
* IZ6_02040: hypothetical protein [K03106; EC 3.6.5.4]
* IZ6_13250: hypothetical protein [K03116]
* IZ6_14430: hypothetical protein [K03116]
* IZ6_14440: hypothetical protein [K03117]
* tatC (IZ6_14450): Sec-independent protein translocase protein TatC [K03118]
